Organism: Spirodela polyrhiza
Source: MapMan bin assignment (MapMan store resource 545)

Factor (1):
spipo3g0034100

PES-BOP1-WDR12 (PeBoW) complex (3):
spipo2g0002600, spipo9g0066700, spipo2g0086900

ARPF2-ARRS1 complex (3):
spipo4g0029400, spipo6g0039200, spipo6g0043900

Factor (1):
spipo1g0095100

Factor (1):
spipo12g0053600

Regulatory GTPase (1):
spipo8g0069100

Regulatory GTPase (1):
spipo3g0022000

Factor (1):
spipo9g0009600

Factor (1):
spipo13g0001600

Factor (1):
spipo10g0042200

Factor (1):
spipo16g0031700

Factor (1):
spipo3g0035800

Factor (1):
spipo29g0009300

Factor (1):
spipo15g0033100

Regulatory GTPase (1):
spipo17g0048200

MapMan bin: Protein biosynthesis > ribosome biogenesis > large ribosomal subunit (LSU) > LSU processome > pre-60S ribosomal subunit nuclear assembly
Identifier: 17.1.2.2.1
Parent bin: Protein biosynthesis > ribosome biogenesis > large ribosomal subunit (LSU) > LSU processome
Child terms with annotated genes: Protein biosynthesis > ribosome biogenesis > large ribosomal subunit (LSU) > LSU processome > pre-60S ribosomal subunit nuclear assembly > assembly factor (SSF1) (1); Protein biosynthesis > ribosome biogenesis > large ribosomal subunit (LSU) > LSU processome > pre-60S ribosomal subunit nuclear assembly > PES-BOP1-WDR12 (PeBoW) complex (3); Protein biosynthesis > ribosome biogenesis > large ribosomal subunit (LSU) > LSU processome > pre-60S ribosomal subunit nuclear assembly > ARPF2-ARRS1 assembly complex (3); Protein biosynthesis > ribosome biogenesis > large ribosomal subunit (LSU) > LSU processome > pre-60S ribosomal subunit nuclear assembly > assembly factor (NLE) (1); Protein biosynthesis > ribosome biogenesis > large ribosomal subunit (LSU) > LSU processome > pre-60S ribosomal subunit nuclear assembly > assembly factor (RID3) (1); Protein biosynthesis > ribosome biogenesis > large ribosomal subunit (LSU) > LSU processome > pre-60S ribosomal subunit nuclear assembly > regulatory GTPase (NOG1) (1); Protein biosynthesis > ribosome biogenesis > large ribosomal subunit (LSU) > LSU processome > pre-60S ribosomal subunit nuclear assembly > regulatory GTPase (NUG2) (1); Protein biosynthesis > ribosome biogenesis > large ribosomal subunit (LSU) > LSU processome > pre-60S ribosomal subunit nuclear assembly > assembly factor (NOP4) (1); Protein biosynthesis > ribosome biogenesis > large ribosomal subunit (LSU) > LSU processome > pre-60S ribosomal subunit nuclear assembly > assembly factor (NSA1) (1); Protein biosynthesis > ribosome biogenesis > large ribosomal subunit (LSU) > LSU processome > pre-60S ribosomal subunit nuclear assembly > assembly factor (RPF1) (1); Protein biosynthesis > ribosome biogenesis > large ribosomal subunit (LSU) > LSU processome > pre-60S ribosomal subunit nuclear assembly > assembly factor (EBP2) (1); Protein biosynthesis > ribosome biogenesis > large ribosomal subunit (LSU) > LSU processome > pre-60S ribosomal subunit nuclear assembly > assembly factor (NOP16) (1); Protein biosynthesis > ribosome biogenesis > large ribosomal subunit (LSU) > LSU processome > pre-60S ribosomal subunit nuclear assembly > assembly factor (NOP15) (1); Protein biosynthesis > ribosome biogenesis > large ribosomal subunit (LSU) > LSU processome > pre-60S ribosomal subunit nuclear assembly > assembly factor (SMO4) (1); Protein biosynthesis > ribosome biogenesis > large ribosomal subunit (LSU) > LSU processome > pre-60S ribosomal subunit nuclear assembly > regulatory GTPase (NUG1/NSN1) (1)
